One subsystem of EMBL GEMs Petrotoga mobilis SJ95, a genome-scale metabolic model of Petrotoga mobilis SJ95: 55 reactions and 25 genes.
The model file names no subsystems; reactions are grouped by the subsystem or pathway that their identifiers have in BiGG, VMH, KEGG or MetaCyc, so a group may be only a fragment of its pathway.

1. 2-Acyl-sn-glycero-3-phosphatidate (n-C12:0) transporter via facilitated diffusion (periplasm)
   2-dodecanoyl-sn-glycerol 3-phosphate [periplasm] → 2-dodecanoyl-sn-glycerol 3-phosphate [cytosol]

2. 2-Acyl-sn-glycero-3-phosphatidate (n-C14:0) transporter via facilitated diffusion (periplasm)
   2-tetradecanoyl-sn-glycerol 3-phosphate [periplasm] → 2-tetradecanoyl-sn-glycerol 3-phosphate [cytosol]

3. 2-Acyl-sn-glycero-3-phosphatidate (n-C16:0) transporter via facilitated diffusion (periplasm)
   2-hexadecanoyl-sn-glycerol 3-phosphate [periplasm] → 2-hexadecanoyl-sn-glycerol 3-phosphate [cytosol]

4. 2-Acyl-sn-glycero-3-phosphatidate (n-C16:1) transporter via facilitated diffusion (periplasm)
   2-hexadec-9-enoyl-sn-glycerol 3-phosphate [periplasm] → 2-hexadec-9-enoyl-sn-glycerol 3-phosphate [cytosol]

5. 2-Acyl-sn-glycero-3-phosphatidate (n-C18:0) transporter via facilitated diffusion (periplasm)
   2-octadecanoyl-sn-glycerol 3-phosphate [periplasm] → 2-octadecanoyl-sn-glycerol 3-phosphate [cytosol]

6. 2-Acyl-sn-glycero-3-phosphatidate (n-C18:1) transporter via facilitated diffusion (periplasm)
   2-octadec-11-enoyl-sn-glycerol 3-phosphate [periplasm] → 2-octadec-11-enoyl-sn-glycerol 3-phosphate [cytosol]

7. 2-Acyl-sn-glycero-3-phosphoethanolamine (n-C12:0) transporter via facilitated diffusion (periplasm)
   2-Acyl-sn-glycero-3-phosphoethanolamine (n-C12:0) [periplasm] → 2-Acyl-sn-glycero-3-phosphoethanolamine (n-C12:0) [cytosol]

8. 2-Acyl-sn-glycero-3-phosphoethanolamine (n-C14:0) transporter via facilitated diffusion (periplasm)
   2-Acyl-sn-glycero-3-phosphoethanolamine (n-C14:0) [periplasm] → 2-Acyl-sn-glycero-3-phosphoethanolamine (n-C14:0) [cytosol]

9. 2-Acyl-sn-glycero-3-phosphoethanolamine (n-C14:1) transporter via facilitated diffusion (periplasm)
   2-Acyl-sn-glycero-3-phosphoethanolamine (n-C14:1) [periplasm] → 2-Acyl-sn-glycero-3-phosphoethanolamine (n-C14:1) [cytosol]

10. 2-Acyl-sn-glycero-3-phosphoethanolamine (n-C16:0) transporter via facilitated diffusion (periplasm)
   2-Acyl-sn-glycero-3-phosphoethanolamine (n-C16:0) [periplasm] → 2-Acyl-sn-glycero-3-phosphoethanolamine (n-C16:0) [cytosol]

11. 2-Acyl-sn-glycero-3-phosphoethanolamine (n-C18:0) transporter via facilitated diffusion (periplasm)
   2-Acyl-sn-glycero-3-phosphoethanolamine (n-C18:0) [periplasm] → 2-Acyl-sn-glycero-3-phosphoethanolamine (n-C18:0) [cytosol]

12. 2-Acyl-sn-glycero-3-phosphoethanolamine (n-C18:1) transporter via facilitated diffusion (periplasm)
   2-Acyl-sn-glycero-3-phosphoethanolamine (n-C18:1) [periplasm] → 2-Acyl-sn-glycero-3-phosphoethanolamine (n-C18:1) [cytosol]

13. 2-Acyl-sn-glycero-3-phosphoglycerol (n-C16:0) transporter via facilitated diffusion (periplasm)
   2-Acyl-sn-glycero-3-phosphoglycerol (n-C16:0) [periplasm] → 2-Acyl-sn-glycero-3-phosphoglycerol (n-C16:0) [cytosol]

14. H+/Isovalerate symport (periplasm)
   H+ [periplasm] + 3-Methylbutanoic acid [periplasm] → H+ [cytosol] + 3-Methylbutanoic acid [cytosol]

15. 4 hydroxyphenylacetate transport in via proton symport periplasm
   H+ [periplasm] + 4-Hydroxyphenylacetate [periplasm] → H+ [cytosol] + 4-Hydroxyphenylacetate [cytosol]
   Genes: WP_012208019.1

16. Adenine transport via proton symport (reversible) (periplasm)
   Adenine [periplasm] + H+ [periplasm] ⇌ Adenine [cytosol] + H+ [cytosol]
   Genes: WP_012209516.1 or WP_012209535.1

17. D-alanyl-D-alanine (DalaDala) transport via ABC system (periplasm)
   ATP [cytosol] + H2O [cytosol] + D-Alanyl-D-alanine [periplasm] → ADP [cytosol] + D-Alanyl-D-alanine [cytosol] + H+ [cytosol] + Phosphate [cytosol]
   Genes: (WP_012208318.1 and WP_012209371.1 and WP_012209567.1 and WP_012209568.1 and WP_081429311.1) or (WP_012208318.1 and WP_012209567.1 and WP_012209568.1 and WP_041534368.1 and WP_081429311.1)

18. D-alanine transport in via proton symport (periplasm)
   D-Alanine [periplasm] + H+ [periplasm] → D-Alanine [cytosol] + H+ [cytosol]

19. Iron (III) transport via ABC system (GTP) (periplasm)
   GTP [cytosol] + H2O [cytosol] + Fe3+ [periplasm] → Fe3+ [cytosol] + GDP [cytosol] + H+ [cytosol] + Phosphate [cytosol]
   Genes: WP_012208145.1

20. D-glucose transport via ABC system (periplasm), EC 3.6.3.17
   ATP [cytosol] + H2O [cytosol] + D-Glucose [periplasm] → ADP [cytosol] + D-Glucose [cytosol] + H+ [cytosol] + Phosphate [cytosol]
   Genes: WP_012209556.1 and WP_012209706.1 and WP_012209707.1 and WP_012209708.1

21. D-gluconate transport via proton symport, reversible (periplasm)
   D-Gluconate [periplasm] + H+ [periplasm] ⇌ D-Gluconate [cytosol] + H+ [cytosol]
   Genes: WP_012208373.1

22. Guanine transport in via proton symport (periplasm)
   Guanine [periplasm] + H+ [periplasm] → Guanine [cytosol] + H+ [cytosol]
   Genes: WP_012209516.1

23. H2O transport via diffusion (periplasm)
   H2O [periplasm] ⇌ H2O [cytosol]
   Genes: none (spontaneous)

24. L-histidine transport via ABC system (periplasm), EC 3.6.3.21
   ATP [cytosol] + H2O [cytosol] + L-Histidine [periplasm] → ADP [cytosol] + H+ [cytosol] + L-Histidine [cytosol] + Phosphate [cytosol]
   Genes: WP_012209446.1 and WP_012209447.1

25. L-histidine reversible transport via proton symport (periplasm)
   H+ [periplasm] + L-Histidine [periplasm] ⇌ H+ [cytosol] + L-Histidine [cytosol]

26. Phosphatidate transport via ABC system (n-C12:0, periplasm)
   ATP [cytosol] + H2O [cytosol] + 1,2-didodecanoyl-sn-glycerol 3-phosphate [cytosol] → ADP [cytosol] + H+ [cytosol] + Phosphate [cytosol] + 1,2-didodecanoyl-sn-glycerol 3-phosphate [periplasm]
   Genes: WP_012207973.1 or WP_012207974.1 or WP_012209145.1

27. Phosphatidate transport via ABC system (n-C14:0, periplasm)
   ATP [cytosol] + H2O [cytosol] + 1,2-ditetradecanoyl-sn-glycerol 3-phosphate [cytosol] → ADP [cytosol] + H+ [cytosol] + Phosphate [cytosol] + 1,2-ditetradecanoyl-sn-glycerol 3-phosphate [periplasm]
   Genes: WP_012207973.1 or WP_012207974.1 or WP_012209145.1

28. Phosphatidate transport via ABC system (n-C16:0, periplasm)
   ATP [cytosol] + H2O [cytosol] + 1,2-dihexadecanoyl-sn-glycerol 3-phosphate [cytosol] → ADP [cytosol] + H+ [cytosol] + Phosphate [cytosol] + 1,2-dihexadecanoyl-sn-glycerol 3-phosphate [periplasm]
   Genes: WP_012207973.1 or WP_012207974.1 or WP_012209145.1

29. Phosphatidate transport via ABC system (n-C16:1, periplasm)
   ATP [cytosol] + H2O [cytosol] + 1,2-dihexadec-9-enoyl-sn-glycerol 3-phosphate [cytosol] → ADP [cytosol] + H+ [cytosol] + Phosphate [cytosol] + 1,2-dihexadec-9-enoyl-sn-glycerol 3-phosphate [periplasm]
   Genes: WP_012207973.1 or WP_012207974.1 or WP_012209145.1

30. Phosphatidate transport via ABC system (n-C18:0, periplasm)
   ATP [cytosol] + H2O [cytosol] + 1,2-dioctadecanoyl-sn-glycerol 3-phosphate [cytosol] → ADP [cytosol] + H+ [cytosol] + Phosphate [cytosol] + 1,2-dioctadecanoyl-sn-glycerol 3-phosphate [periplasm]
   Genes: WP_012207973.1 or WP_012207974.1 or WP_012209145.1

31. Phosphatidate transport via ABC system (n-C18:1, periplasm)
   ATP [cytosol] + H2O [cytosol] + 1,2-dioctadec-11-enoyl-sn-glycerol 3-phosphate [cytosol] → ADP [cytosol] + H+ [cytosol] + Phosphate [cytosol] + 1,2-dioctadec-11-enoyl-sn-glycerol 3-phosphate [periplasm]
   Genes: WP_012207973.1 or WP_012207974.1 or WP_012209145.1

32. Phosphatidylethanolamine transport via ABC system (n-C12:0, periplasm)
   ATP [cytosol] + H2O [cytosol] + Phosphatidylethanolamine (didodecanoyl, n-C12:0) [cytosol] → ADP [cytosol] + H+ [cytosol] + Phosphate [cytosol] + Phosphatidylethanolamine (didodecanoyl, n-C12:0) [periplasm]
   Genes: WP_012207973.1 or WP_012207974.1 or WP_012209145.1

33. Phosphatidylethanolamine transport via ABC system (n-C14:0, periplasm)
   ATP [cytosol] + H2O [cytosol] + Phosphatidylethanolamine (ditetradecanoyl, n-C14:0) [cytosol] → ADP [cytosol] + H+ [cytosol] + Phosphate [cytosol] + Phosphatidylethanolamine (ditetradecanoyl, n-C14:0) [periplasm]
   Genes: WP_012207973.1 or WP_012207974.1 or WP_012209145.1

34. Phosphatidylethanolamine transport via ABC system (n-C14:1, periplasm)
   ATP [cytosol] + H2O [cytosol] + Phosphatidylethanolamine (ditetradec-7-enoyl, n-C14:1) [cytosol] → ADP [cytosol] + H+ [cytosol] + Phosphate [cytosol] + Phosphatidylethanolamine (ditetradec-7-enoyl, n-C14:1) [periplasm]
   Genes: WP_012207973.1 or WP_012207974.1 or WP_012209145.1

35. Phosphatidylethanolamine transport via ABC system (n-C16:0, periplasm)
   ATP [cytosol] + H2O [cytosol] + Phosphatidylethanolamine (dihexadecanoyl, n-C16:0) [cytosol] → ADP [cytosol] + H+ [cytosol] + Phosphate [cytosol] + Phosphatidylethanolamine (dihexadecanoyl, n-C16:0) [periplasm]
   Genes: WP_012207973.1 or WP_012207974.1 or WP_012209145.1

36. Phosphatidylethanolamine transport via ABC system (n-C18:0, periplasm)
   ATP [cytosol] + H2O [cytosol] + Phosphatidylethanolamine (dioctadecanoyl, n-C18:0) [cytosol] → ADP [cytosol] + H+ [cytosol] + Phosphate [cytosol] + Phosphatidylethanolamine (dioctadecanoyl, n-C18:0) [periplasm]
   Genes: WP_012207973.1 or WP_012207974.1 or WP_012209145.1

37. Phosphatidylethanolamine transport via ABC system (n-C18:1, periplasm)
   ATP [cytosol] + H2O [cytosol] + Phosphatidylethanolamine (dioctadec-11-enoyl, n-C18:1) [cytosol] → ADP [cytosol] + H+ [cytosol] + Phosphate [cytosol] + Phosphatidylethanolamine (dioctadec-11-enoyl, n-C18:1) [periplasm]
   Genes: WP_012207973.1 or WP_012207974.1 or WP_012209145.1

38. Phosphatidylglycerol transport via ABC system (n-C12:0, periplasm)
   ATP [cytosol] + H2O [cytosol] + Phosphatidylglycerol (didodecanoyl, n-C12:0) [cytosol] → ADP [cytosol] + H+ [cytosol] + Phosphate [cytosol] + Phosphatidylglycerol (didodecanoyl, n-C12:0) [periplasm]
   Genes: WP_012207973.1 or WP_012207974.1 or WP_012209145.1

39. Phosphatidylglycerol transport via ABC system (n-C16:0, periplasm)
   ATP [cytosol] + H2O [cytosol] + Phosphatidylglycerol (dihexadecanoyl, n-C16:0) [cytosol] → ADP [cytosol] + H+ [cytosol] + Phosphate [cytosol] + Phosphatidylglycerol (dihexadecanoyl, n-C16:0) [periplasm]
   Genes: WP_012207973.1 or WP_012207974.1 or WP_012209145.1

40. Phosphatidylglycerophosphate transport via ABC system (n-C16:0, periplasm)
   ATP [cytosol] + H2O [cytosol] + Phosphatidylglycerophosphate (dihexadecanoyl, n-C16:0) [cytosol] → ADP [cytosol] + H+ [cytosol] + Phosphate [cytosol] + Phosphatidylglycerophosphate (dihexadecanoyl, n-C16:0) [periplasm]
   Genes: WP_012207973.1 or WP_012207974.1 or WP_012209145.1

41. Inorganic diphosphatase (one proton translocation) (periplasm), EC 3.6.1.1
   H2O [cytosol] + Diphosphate [cytosol] → 2 Phosphate [cytosol] + H+ [periplasm]
   Genes: WP_012208817.1

42. Putrescine transport via ABC system (periplasm), EC 3.6.3.31
   ATP [cytosol] + H2O [cytosol] + Putrescine [periplasm] → ADP [cytosol] + H+ [cytosol] + Phosphate [cytosol] + Putrescine [cytosol]
   Genes: WP_081429149.1

43. Xanthine transport in via proton symport (periplasm)
   H+ [periplasm] + Xanthine [periplasm] → H+ [cytosol] + Xanthine [cytosol]
   Genes: WP_012209516.1

44. L-arginine transport via ABC system (periplasm), EC 3.6.3.21
   ATP [cytosol] + H2O [cytosol] + L-Arginine [periplasm] → ADP [cytosol] + L-Arginine [cytosol] + H+ [cytosol] + Phosphate [cytosol]
   Genes: WP_012209446.1 and WP_012209447.1

45. L-arginine transport out via proton antiport (cytoplasm to periplasm)
   L-Arginine [cytosol] + H+ [periplasm] → H+ [cytosol] + L-Arginine [periplasm]

46. D-arabinose transport via proton symport (periplasm)
   H+ [periplasm] + D Arabinose [periplasm] → H+ [cytosol] + D Arabinose [cytosol]

47. D-arabinose transport via proton antiport (periplasm)
   H+ [periplasm] + D Arabinose [cytosol] → H+ [cytosol] + D Arabinose [periplasm]
   Genes: WP_012208777.1

48. Glutathione export via ABC system (cytoplasm to periplasm)
   ATP [cytosol] + Reduced glutathione [cytosol] + H2O [cytosol] → ADP [cytosol] + H+ [cytosol] + Phosphate [cytosol] + Reduced glutathione [periplasm]
   Genes: WP_012207974.1

49. Reduced glutathione via ABC system (periplasm)
   ATP [cytosol] + H2O [cytosol] + Reduced glutathione [periplasm] → ADP [cytosol] + Reduced glutathione [cytosol] + H+ [cytosol] + Phosphate [cytosol]

50. Indole transport via proton symport, irreversible (periplasm)
   H+ [cytosol] + Indole [cytosol] → H+ [periplasm] + Indole [periplasm]
   Genes: WP_012208642.1

51. Indole transport via proton symport, reversible (periplasm)
   H+ [periplasm] + Indole [periplasm] ⇌ H+ [cytosol] + Indole [cytosol]

52. L-lysine transport via ABC system (periplasm), EC 3.6.3.21
   ATP [cytosol] + H2O [cytosol] + L-Lysine [periplasm] → ADP [cytosol] + H+ [cytosol] + L-Lysine [cytosol] + Phosphate [cytosol]
   Genes: WP_012209446.1 and WP_012209447.1

53. L-lysine transport out via proton antiport (cytoplasm to periplasm)
   L-Lysine [cytosol] + H+ [periplasm] → H+ [cytosol] + L-Lysine [periplasm]

54. Melibiose transport in via symport (periplasm)
   H+ [periplasm] + Melibiose [periplasm] → H+ [cytosol] + Melibiose [cytosol]
   Genes: WP_012208139.1

55. Melibiose transport in via antiport (periplasm)
   Melibiose [cytosol] + H+ [periplasm] → H+ [cytosol] + Melibiose [periplasm]

Genes: WP_012208019.1, WP_012209516.1, WP_012209535.1, WP_012208318.1, WP_012209371.1, WP_012209567.1, WP_012209568.1, WP_081429311.1, WP_041534368.1, WP_012209446.1, WP_012209447.1, WP_012208777.1, WP_012208145.1, WP_012209556.1, WP_012209706.1, WP_012209707.1, WP_012209708.1, WP_012208373.1, WP_012207974.1, WP_012208642.1, WP_012208139.1, WP_012207973.1, WP_012209145.1, WP_012208817.1, WP_081429149.1

Subsystem: Transport, Inner Membrane